Organism: Carpinus fangiana
Source: MapMan bin assignment (PLAZA 5.0)

Genes assigned to this bin (2):
- Cfa007399
- Cfa009186

MapMan bin: Protein modification > phosphorylation > TKL protein kinase superfamily > protein kinase (DUF26)
Identifier: 18.4.1.17
Parent bin: Protein modification > phosphorylation > TKL protein kinase superfamily
